L-kynurenine degradation in Hwanghaeella grinnelliae

Class: Amino-acid degradation. Proteins placed by automatic annotation (unreviewed entries).

Sub-pathway: L-alanine and anthranilate from L-kynurenine
Step 1 of 1: kynureninase (EC 3.7.1.3). Genes: kynU (EOI86_12920, A0A3S2Y2F0)
  L-kynurenine + H2O = anthranilate + L-alanine + H(+) [RHEA:16813]
  3-hydroxy-L-kynurenine + H2O = 3-hydroxyanthranilate + L-alanine + H(+) [RHEA:25143]
